Pathway: Phenazine biosynthesis - Kozakia baliensis
KEGG pathway kba00405
Organism: Kozakia baliensis (Prokaryotes > Bacteria > Alphaproteobacteria > Kozakia)
The steps and any description are KEGG's general ones. This genome's genes are matched to them by orthology.
Only part of this genome's gene assignments is listed here.
Class: Metabolism > Biosynthesis of other secondary metabolites

## Reactions
* Chorismate => Anthranilate. Chorismate + L-Glutamine <=> Anthranilate + Pyruvate + L-Glutamate (R00986, EC 4.1.3.27). Catalysed by anthranilate synthase component I: A0U89_06640; anthranilate synthase component II: A0U89_06645.
